CTP biosynthesis via de novo pathway in Micromonospora deserti

Class: Pyrimidine metabolism. Proteins placed by automatic annotation (unreviewed entries).

Sub-pathway: UDP from UMP (UMPK route)
Step 1 of 1: UMP kinase (EC 2.7.4.22). Genes: pyrH (C1I99_29215, A0A2W2C1R6)
  UMP + ATP = UDP + ADP [RHEA:24400]

Sub-pathway: CTP from UDP
Step 2 of 2: CTP synthase (glutamine hydrolyzing) (EC 6.3.4.2). Genes: C1I99_11860 (A0A2W2CIJ0)
  UTP + L-glutamine + ATP + H2O = CTP + L-glutamate + ADP + phosphate + 2 H(+) [RHEA:26426]
Step 2 of 2: CTP synthase (glutamine hydrolyzing) (EC 6.3.4.2). Genes: pyrG (C1I99_13125, A0A2W2CKW3)
  UTP + L-glutamine + ATP + H2O = CTP + L-glutamate + ADP + phosphate + 2 H(+) [RHEA:26426]
  L-glutamine + H2O = L-glutamate + NH4(+) [RHEA:15889]
  UTP + NH4(+) + ATP = CTP + ADP + phosphate + 2 H(+) [RHEA:16597]
